One subsystem of EMBL GEMs Moritella dasanensis ArB 0140, a genome-scale metabolic model of Moritella dasanensis ArB 0140: 4 reactions and 3 genes.
The model file names no subsystems; reactions are grouped by the subsystem or pathway that their identifiers have in BiGG, VMH, KEGG or MetaCyc, so a group may be only a fragment of its pathway.

1. Dihydroxy acid dehydratase  2 3 dihydroxy 3 methylpentanoate
   (R)-2,3-Dihydroxy-3-methylpentanoate → H2O + R 2 Oxo 3 methylpentanoate  (cytosol)

2. Isoleucine dehydrogenase, EC 1.4.1.20, 1.4.1.9
   H2O + L-Isoleucine + NAD+ ⇌ H+ + NADH + Ammonium + R 2 Oxo 3 methylpentanoate  (cytosol)
   Genes: WP_017219796.1

3. Histidinol phosphate transaminase, EC 2.6.1.9
   L-Glutamate + 3-(Imidazol-4-yl)-2-oxopropyl phosphate → 2-Oxoglutarate + H+ + L-Histidinol phosphate  (cytosol)
   Genes: WP_017219649.1

4. Ornithine carbamoyltransferase, EC 2.1.3.3
   Carbamoyl phosphate + L Ornithine ⇌ L-Citrulline + H+ + Phosphate  (cytosol)
   Genes: WP_017223580.1

Subsystem: Amino acids and related molecules